A KEGG organism pathway
Organism: Nitrosopumilus oxyclinae (Prokaryotes > Archaea > Nitrososphaerota > Nitrosopumilus)
Genes are placed on KEGG's reference pathway by orthology. The organism may not use every step.

Reaction sequence 1 (genes listed for only part of it):
1) Propanoyl-CoA => (S)-Methylmalonyl-CoA. Reaction R01859. No gene is listed for this step.
2) (S)-Methylmalonyl-CoA <=> (R)-Methylmalonyl-CoA. (R)-Methylmalonyl-CoA <=> (S)-Methylmalonyl-CoA (R02765, EC 5.1.99.1). Catalysed by methylmalonyl-CoA/ethylmalonyl-CoA epimerase: mce (C5F49_03770).
3) (R)-Methylmalonyl-CoA <=> Succinyl-CoA (R00833, EC 5.4.99.2). Catalysed by methylmalonyl-CoA mutase, N-terminal domain: C5F49_03760; methylmalonyl-CoA mutase, C-terminal domain: C5F49_03720.

Further reactions:
* Oxaloacetate + Propanoyl-CoA <=> 2-Methylcitrate. 2-Methylcitrate + CoA <=> Propanoyl-CoA + Oxaloacetate + H2O (R00931, EC 2.3.3.5). Catalysed by 2-methylcitrate synthase: C5F49_06240.
* (Z)-But-2-ene-1,2,3-tricarboxylate <=> (2S,3R)-3-Hydroxybutane-1,2,3-tricarboxylate. (2S,3R)-3-Hydroxybutane-1,2,3-tricarboxylate <=> (Z)-But-2-ene-1,2,3-tricarboxylate + H2O (R04425, EC 4.2.1.99). Catalysed by aconitate hydratase A / 2-methylisocitrate dehydratase: C5F49_07630.
* Propanoyl-CoA <=> Propionyladenylate. Propionyladenylate + CoA <=> AMP + Propanoyl-CoA (R00926, EC 6.2.1.1). Catalysed by acetyl-CoA synthetase: C5F49_04345, acs (C5F49_05430).
* Propionyladenylate <=> Propanoate. ATP + Propanoate <=> Diphosphate + Propionyladenylate (R01354, EC 6.2.1.1). Catalysed by acetyl-CoA synthetase: C5F49_04345, acs.
* Succinate <=> Succinyl-CoA. ATP + Succinate + CoA <=> ADP + Orthophosphate + Succinyl-CoA (R00405, EC 6.2.1.5). Catalysed by succinyl-CoA synthetase alpha subunit: C5F49_06375; succinyl-CoA synthetase beta subunit: C5F49_06370.

Name of this pathway: Propanoate metabolism - Nitrosopumilus oxyclinae
KEGG pathway nox00640
Class: Metabolism > Carbohydrate metabolism
